Organism: Chamaesiphon polymorphus CCALA 037. Proteins placed by automatic annotation (unreviewed entries).

Member: N-acetylmuramic acid 6-phosphate etherase (EC 4.2.1.126). Genes: murQ (C7B77_21175, A0A2T1G3I4)
  N-acetyl-D-muramate 6-phosphate + H2O = N-acetyl-D-glucosamine 6-phosphate + (R)-lactate [RHEA:26410]

Pathway: N-acetylmuramate degradation (amino-sugar metabolism) in Chamaesiphon polymorphus CCALA 037.
